Complex: Predicted complex ATP23-TMEM169
Organism: Homo sapiens
Complex Portal accession: CPX-18762

Components:
1. TMEM169 (Transmembrane protein 169, UniProt Q96HH4)
2. ATP23 (Mitochondrial inner membrane protease ATP23 homolog, UniProt Q9Y6H3)

hu.MAP: huMAP3_07148.1
Evidence: machine learning method evidence used in automatic assertion (ECO:0008004)